Slc10a2
Organism: Mus musculus (translated from human by orthology)
Identifier: P70172
Protein name: Ileal sodium/bile acid cotransporter

Regulation collected from pathway and interaction resources:
- Signalling regulators without a cited paper, each inhibits Slc10a2: Snca [Wang]
- Fos (Protein c-Fos) represses transcription of Slc10a2 [ExTRI, GEREDB, NTNU.Curated, TRRUST, DoRothEA confidence D; PMID 12454857, 16890608, 24309182]
- Nr3c1 (Glucocorticoid receptor) induces transcription of Slc10a2 [ExTRI, GEREDB, NTNU.Curated, TRRUST, DoRothEA confidence D; PMID 14684580, 16123152]
- Cdx2 (Homeobox protein CDX-2) induces transcription of Slc10a2 [ExTRI, NTNU.Curated; PMID 22016432]
- Nr5a2 induces transcription of Slc10a2 [ExTRI, GOA, TRRUST, DoRothEA confidence D; PMID 12456679]
- Ppara (Peroxisome proliferator-activated receptor alpha) induces transcription of Slc10a2 [ExTRI, NTNU.Curated; PMID 12055195]